# Phytohormone action > ethylene > biosynthesis > regulatory substrate adaptor of CUL3-BTB E3 ubiquitin ligase (ETO)

Organism: Digitaria exilis
Source: MapMan bin assignment (PLAZA 5.0)

Genes assigned to this bin (7):
Dexi2A01G0004700 Dexi2B01G0004220 Dexi8A01G0013570 Dexi8B01G0012250 Dexi9A01G0038540 Dexi9B01G0037490 DexiUA01G0014080

Identifier: 11.5.1.3
Parent bin: Phytohormone action > ethylene > biosynthesis
